Urea degradation in Affinirhizobium straminoryzae

Class: Nitrogen metabolism. Proteins placed by automatic annotation (unreviewed entries).

Sub-pathway: CO(2) and NH(3) from urea (urease route)
Step 1 of 1: urease (EC 3.5.1.5). Genes: ureC (FNA46_18940, A0A549T239), ureB (FNA46_18930, A0A549T240), ureA (FNA46_18925, A0A549T248)
  urea + 2 H2O + H(+) = hydrogencarbonate + 2 NH4(+) [RHEA:20557]
